A KEGG organism pathway
Organism: Lachnoclostridium phytofermentans (Prokaryotes > Bacteria > Clostridia > Lachnoclostridium)
The steps and any description are KEGG's general ones. This genome's genes are matched to them by orthology.

## Reaction sequence 1
Step 1: D-Glucose 1-phosphate => dTDP-glucose. dTTP + D-Glucose 1-phosphate <=> Diphosphate + dTDP-glucose (R02328, EC 2.7.7.24). Catalysed by glucose-1-phosphate thymidylyltransferase: Cphy_3681.
Step 2: dTDP-glucose => dTDP-4-oxo-6-deoxy-D-glucose. dTDP-glucose <=> dTDP-4-oxo-6-deoxy-D-glucose + H2O (R06513, EC 4.2.1.46). Catalysed by dTDP-glucose 4,6-dehydratase: Cphy_3305, Cphy_3680.
Step 3: dTDP-4-oxo-6-deoxy-D-glucose <=> dTDP-4-dehydro-beta-L-rhamnose (R06514, EC 5.1.3.13). Catalysed by dTDP-4-dehydrorhamnose 3,5-epimerase: Cphy_3678.
Step 4: dTDP-4-dehydro-beta-L-rhamnose => dTDP-L-rhamnose. dTDP-L-rhamnose + NADP+ <=> dTDP-4-dehydro-beta-L-rhamnose + NADPH + H+ (R02777, EC 1.1.1.133). Catalysed by dTDP-4-dehydrorhamnose reductase: Cphy_3679.

## Compounds on the reference map, across all species
D-Glucose 1-phosphate; dTDP-4-dehydro-beta-L-rhamnose; dTDP-glucose; dTDP-6-deoxy-beta-L-talose; dTDP-L-rhamnose; dTDP-4-amino-4,6-dideoxy-D-glucose; dTDP-D-glucuronate; dTDP-3,4-dioxo-2,6-dideoxy-D-glucose; dTDP-D-fucose; dTDP-4-dimethylamino-4,6-dideoxy-5-C-methyl-D-allose; dTDP-4-oxo-5-C-methyl-L-rhamnose; dTDP-4-amino-4,6-dideoxy-5-C-methyl-D-allose; dTDP-4-oxo-6-deoxy-D-glucose; dTDP-3-oxo-6-deoxy-D-glucose; dTDP-3-oxo-4,6-dideoxy-D-glucose; dTDP-3-amino-3,4,6-trideoxy-D-glucose; dTDP-D-desosamine; dTDP-6-deoxy-D-allose; dTDP-3-methyl-4-oxo-2,6-dideoxy-L-allose; dTDP-L-mycarose; Maltol; dTDP-L-megosamine; dTDP-L-olivose; dTDP-L-oleandrose; dTDP-4-oxo-2,6-dideoxy-D-glucose; dTDP-3-amino-3,6-dideoxy-D-glucose; dTDP-4-oxo-6-deoxy-D-allose; dTDP-4-oxo-2,6-dideoxy-L-mannose; dTDP-4-oxo-2,6-dideoxy-D-allose; dTDP-D-mycaminose; dTDP-3-amino-2,3,6-trideoxy-4-keto-D-glucose; dTDP-5-dimethyl-L-lyxose; dTDP-3-oxo-2,6-dideoxy-D-glucose; dTDP-2,6-dideoxy-D-kanosamine; dTDP-D-angolosamine; dTDP-4-oxo-2,3,6-trideoxy-D-glucose; dTDP-4-amino-2,3,4,6-tetradeoxy-D-glucose; dTDP-D-forosamine; dTDP-3-methyl-4-oxo-2,6-dideoxy-D-glucose; dTDP-3-amino-3,6-dideoxy-alpha-D-galactopyranose; dTDP-3-dimethylamino-3,6-dideoxy-alpha-D-galactopyranose; dTDP-3-dehydro-6-deoxy-alpha-D-galactopyranose; dTDP-3-acetamido-3,6-dideoxy-alpha-D-galactopyranose; dTDP-alpha-D-fucofuranose; dTDP-3-O-methyl-4-oxo-2,6-dideoxy-L-mannose; dTDP-3-N,N-dimethylamino-2,3,6-trideoxy-4-keto-D-glucose; dTDP-3-N,N-dimethylamino-4-oxo-2,3,6-trideoxy-L-allose; dTDP-4-hydroxyamino-4,6-dideoxy-alpha-D-glucose; dTDP-4-deoxy-4-thio-alpha-D-digitoxose; dTDP-3-O-methyl-beta-L-rhamnose; dTDP-4-oxo-alpha-D-xylose; dTDP-4-oxo-2-deoxy-alpha-D-pentos-2-ene; dTDP-4-oxo-2-deoxy-beta-L-xylose; dTDP-4-amino-2,4-dideoxy-beta-L-xylose; dTDP-4-methylamino-2,4-dideoxy-beta-L-xylose; dTDP-4-ethylamino-3-O-methyl-2,4-dideoxy-L-threo-pentopyranose; dTDP-3-methyl-4-oxo-alpha-D-ribopyranose; dTDP-madurosamine

This pathway is Polyketide sugar unit biosynthesis - Lachnoclostridium phytofermentans.
KEGG pathway cpy00523
Class: Metabolism > Metabolism of terpenoids and polyketides

## Modules complete in this genome
  dTDP-L-Rha biosynthesis, Glc-1P => dTDP-L-Rha (M00793)
